Flavobacterium_frigidarium_A3_bc50__testmultiplegenomes.RAST.fbamodel (TheMEMOLab/SalmonMicrobialGenomeAtlas_SMGA): Galactose metabolism
Organism: Flavobacterium frigidarium
5 reactions and 7 genes.
The model file names no subsystems; reactions are grouped by the subsystem or pathway that their identifiers have in BiGG, VMH, KEGG or MetaCyc, so a group may be only a fragment of its pathway.

1. ATP:D-tagatose-6-phosphate 1-phosphotransferase, EC 2.7.1.11, 2.7.1.144, 2.7.1.56
   ATP + D-Tagatose 6-phosphate <=> ADP + H+ + D-Tagatose 1,6-biphosphate  (cytosol_0)
   Genes: Flavobacterium_frigidarium_A3_bc50__testmultiplegenomes.RAST.CDS.1425

2. UDPglucose 4-epimerase, EC 5.1.3.2
   UDP-glucose <=> UDP-galactose  (cytosol_0)
   Genes: Flavobacterium_frigidarium_A3_bc50__testmultiplegenomes.RAST.CDS.760 or Flavobacterium_frigidarium_A3_bc50__testmultiplegenomes.RAST.CDS.1593 or Flavobacterium_frigidarium_A3_bc50__testmultiplegenomes.RAST.CDS.1604 or Flavobacterium_frigidarium_A3_bc50__testmultiplegenomes.RAST.CDS.2960

3. UDPglucose:alpha-D-galactose-1-phosphate uridylyltransferase, EC 2.7.7.12
   UDP-glucose + D-Galactose 1-phosphate <=> UDP-galactose + Glucose-1-phosphate  (cytosol_0)
   Genes: Flavobacterium_frigidarium_A3_bc50__testmultiplegenomes.RAST.CDS.1594

4. ATP:D-galactose 1-phosphotransferase, EC 2.7.1.6
   ATP + Galactose => ADP + H+ + D-Galactose 1-phosphate  (cytosol_0)
   Genes: Flavobacterium_frigidarium_A3_bc50__testmultiplegenomes.RAST.CDS.1595

5. UTP alpha D galactose 1 phosphate uridylyltransferase, EC 2.7.7.10
   UTP + D-Galactose 1-phosphate => PPi + UDP-galactose  (cytosol_0)
   Genes: Flavobacterium_frigidarium_A3_bc50__testmultiplegenomes.RAST.CDS.1594